Aminoacyl-tRNA synthetases in Bosea vaviloviae Vaf18

Genome GCF_001741865.1 (Alphaproteobacteria); 22 of 26 orthologous groups present.

- AlaS, Alanyl-tRNA synthetase (COG0013; EC 6.1.1.7): BHK69_RS24360 (WP_069692359.1, 880 aa)
  tRNA(Ala) + L-alanine + ATP = L-alanyl-tRNA(Ala) + AMP + diphosphate
- ArgS, Arginyl-tRNA synthetase (COG0018; EC 6.1.1.19): BHK69_RS22185 (WP_069693886.1, 588 aa)
  tRNA(Arg) + L-arginine + ATP = L-arginyl-tRNA(Arg) + AMP + diphosphate
- AspS, Aspartyl-tRNA synthetase (COG0173; EC 6.1.1.12): BHK69_RS18220 (WP_069693778.1, 591 aa)
  tRNA(Asp) + L-aspartate + ATP = L-aspartyl-tRNA(Asp) + AMP + diphosphate
- CysS, Cysteinyl-tRNA synthetase (COG0215; EC 6.1.1.16): BHK69_RS15730 (WP_069690922.1, 489 aa)
  tRNA(Cys) + L-cysteine + ATP = L-cysteinyl-tRNA(Cys) + AMP + diphosphate
- GatA, Asp-tRNAAsn/Glu-tRNAGln amidotransferase A subunit or related amidase (COG0154; EC 6.3.5.7): BHK69_RS01485 (WP_069688569.1, 398 aa), BHK69_RS06810 (WP_069689437.1, 448 aa), BHK69_RS09445 (WP_069689878.1, 414 aa), BHK69_RS11895 (WP_069690285.1, 470 aa), BHK69_RS12170 (WP_069690333.1, 487 aa), BHK69_RS12180 (WP_069690335.1, 470 aa), BHK69_RS12725 (WP_069690428.1, 468 aa), BHK69_RS15240 (WP_069693685.1, 487 aa), BHK69_RS16210 (WP_069690997.1, 461 aa), BHK69_RS17715 (WP_148663474.1, 497 aa), BHK69_RS18075 (WP_069691307.1, 504 aa), BHK69_RS25585 (WP_244548558.1, 455 aa), BHK69_RS25605 (WP_069692571.1, 623 aa), BHK69_RS27600 (WP_069692901.1, 490 aa), BHK69_RS28915 (WP_069693126.1, 469 aa)
  L-glutamyl-tRNA(Gln) + L-glutamine + ATP + H2O = L-glutaminyl-tRNA(Gln) + L-glutamate + ADP + phosphate + H(+)
- GatB, Asp-tRNAAsn/Glu-tRNAGln amidotransferase B subunit (COG0064): BHK69_RS18095 (WP_069691311.1, 493 aa)
- GatC, Asp-tRNAAsn/Glu-tRNAGln amidotransferase C subunit (COG0721): BHK69_RS18070 (WP_069691306.1, 95 aa)
- GlyS, Glycyl-tRNA synthetase beta subunit (COG0751; EC 6.1.1.14): BHK69_RS11245 (WP_069690180.1, 866 aa)
  tRNA(Gly) + glycine + ATP = glycyl-tRNA(Gly) + AMP + diphosphate
- GlyQ, Glycyl-tRNA synthetase alpha subunit (COG0752; EC 6.1.1.14): BHK69_RS11240 (WP_069693564.1, 304 aa)
  tRNA(Gly) + glycine + ATP = glycyl-tRNA(Gly) + AMP + diphosphate
- HisS, Histidyl-tRNA synthetase (COG0124; EC 6.1.1.21): BHK69_RS12025 (WP_069690307.1, 514 aa)
  tRNA(His) + L-histidine + ATP = L-histidyl-tRNA(His) + AMP + diphosphate + H(+)
- IleS, Isoleucyl-tRNA synthetase (COG0060; EC 6.1.1.5): BHK69_RS10710 (WP_069690086.1, 985 aa)
  tRNA(Ile) + L-isoleucine + ATP = L-isoleucyl-tRNA(Ile) + AMP + diphosphate
- LeuS, Leucyl-tRNA synthetase (COG0495; EC 6.1.1.4): BHK69_RS04565 (WP_069689072.1, 874 aa)
  tRNA(Leu) + L-leucine + ATP = L-leucyl-tRNA(Leu) + AMP + diphosphate
- LysS, Lysyl-tRNA synthetase (class I) (COG1384; EC 6.1.1.6): BHK69_RS28975 (WP_069693136.1, 569 aa)
  tRNA(Lys) + L-lysine + ATP = L-lysyl-tRNA(Lys) + AMP + diphosphate
- MetG, Methionyl-tRNA synthetase (COG0143; EC 6.1.1.10): BHK69_RS19740 (WP_069691584.1, 519 aa), BHK69_RS26130 (WP_069692655.1, 532 aa)
  tRNA(Met) + L-methionine + ATP = L-methionyl-tRNA(Met) + AMP + diphosphate
- PheS, Phenylalanyl-tRNA synthetase alpha subunit (COG0016; EC 6.1.1.20): BHK69_RS11505 (WP_069690220.1, 360 aa)
  tRNA(Phe) + L-phenylalanine + ATP = L-phenylalanyl-tRNA(Phe) + AMP + diphosphate + H(+)
- PheT, Phenylalanyl-tRNA synthetase beta subunit (COG0072; EC 6.1.1.20): BHK69_RS11515 (WP_069690221.1, 807 aa)
  tRNA(Phe) + L-phenylalanine + ATP = L-phenylalanyl-tRNA(Phe) + AMP + diphosphate + H(+)
- ProS, Prolyl-tRNA synthetase (COG0442; EC 6.1.1.15): BHK69_RS20300 (WP_069691678.1, 443 aa)
  tRNA(Pro) + L-proline + ATP = L-prolyl-tRNA(Pro) + AMP + diphosphate
- SerS, Seryl-tRNA synthetase (COG0172; EC 6.1.1.11): BHK69_RS22135 (WP_069691980.1, 433 aa)
  (1) tRNA(Ser) + L-serine + ATP = L-seryl-tRNA(Ser) + AMP + diphosphate + H(+). (2) tRNA(Sec) + L-serine + ATP = L-seryl-tRNA(Sec) + AMP + diphosphate + H(+)
- TrpS, Tryptophanyl-tRNA synthetase (COG0180; EC 6.1.1.2): BHK69_RS04845 (WP_069693377.1, 348 aa)
  tRNA(Trp) + L-tryptophan + ATP = L-tryptophyl-tRNA(Trp) + AMP + diphosphate + H(+)
- TyrS, Tyrosyl-tRNA synthetase (COG0162; EC 6.1.1.1): BHK69_RS19285 (WP_069691511.1, 414 aa)
  tRNA(Tyr) + L-tyrosine + ATP = L-tyrosyl-tRNA(Tyr) + AMP + diphosphate + H(+)
- ThrS, Threonyl-tRNA synthetase (COG0441; EC 6.1.1.3): BHK69_RS23460 (WP_069692207.1, 666 aa)
  tRNA(Thr) + L-threonine + ATP = L-threonyl-tRNA(Thr) + AMP + diphosphate + H(+)
- ValS, Valyl-tRNA synthetase (COG0525; EC 6.1.1.9): BHK69_RS21420 (WP_069691868.1, 939 aa)
  tRNA(Val) + L-valine + ATP = L-valyl-tRNA(Val) + AMP + diphosphate
Not found in this genome: AsnS (COG0017), GRS1 (COG0423), LysU (COG1190), SepRS (COG2024)
